Tyrosine metabolism - Halohasta litchfieldiae
KEGG pathway hae00350
Organism: Halohasta litchfieldiae (Prokaryotes > Archaea > Methanobacteriota > Halohasta)
Projected from a reference pathway through KEGG orthologs, so not all of it need apply to this organism.
Only part of this genome's gene assignments is listed here.
Class: Metabolism > Amino acid metabolism

## Reactions
* L-Tyrosine <=> 3-(4-Hydroxyphenyl)pyruvate. L-Tyrosine + 2-Oxoglutarate <=> 3-(4-Hydroxyphenyl)pyruvate + L-Glutamate (R00734, EC 2.6.1.1, 2.6.1.9). Catalysed by aspartate aminotransferase: halTADL_0403, halTADL_1638, halTADL_3081; histidinol-phosphate aminotransferase: halTADL_2536.
* L-Tyrosine => Tyramine. L-Tyrosine <=> Tyramine + CO2 (R00736, EC 4.1.1.25). Catalysed by tyrosine decarboxylase / aspartate 1-decarboxylase: halTADL_3067.
* Succinate semialdehyde => Succinate. Succinate semialdehyde + NAD+ + H2O <=> Succinate + NADH + H+ (R00713, EC 1.2.1.16). Catalysed by succinate-semialdehyde dehydrogenase / glutarate-semialdehyde dehydrogenase: halTADL_2933, halTADL_3041.
* Succinate semialdehyde => Succinate. Succinate semialdehyde + NADP+ + H2O <=> Succinate + NADPH + H+ (R00714, EC 1.2.1.16, 1.2.1.79). Catalysed by succinate-semialdehyde dehydrogenase / glutarate-semialdehyde dehydrogenase: halTADL_2933, halTADL_3041.
* 3,4-Dihydroxyphenylethyleneglycol <=> 3,4-Dihydroxymandelaldehyde. 3,4-Dihydroxyphenylethyleneglycol + NAD+ <=> 3,4-Dihydroxymandelaldehyde + NADH + H+ (R04880, EC 1.1.1.1). Catalysed by alcohol dehydrogenase, propanol-preferring: halTADL_2369.
